Guanine degradation in Flavimaricola marinus

Class: Purine metabolism. Proteins placed by automatic annotation (unreviewed entries).

Sub-pathway: xanthine from guanine
Step 1 of 1: guanine deaminase (EC 3.5.4.3). Genes: guaD (LOM8899_02709, A0A238LHW8)
  guanine + H2O + H(+) = xanthine + NH4(+) [RHEA:14665]
